Fructose and mannose metabolism - Agrilutibacter solisilvae
KEGG pathway lsf00051
Organism: Agrilutibacter solisilvae (Prokaryotes > Bacteria > other Gammaproteobacteria > Agrilutibacter)
Projected from a reference pathway through KEGG orthologs, so not all of it need apply to this organism.
Only part of this genome's gene assignments is listed here.
Class: Metabolism > Carbohydrate metabolism

[GDP-Man biosynthesis, Fru-6P => GDP-Man (module M01000, complete in this genome)]
Step 1: D-Fructose 6-phosphate <=> D-Mannose 6-phosphate. D-Mannose 6-phosphate <=> D-Fructose 6-phosphate (R00772, EC 5.3.1.8). Catalysed by mannose-1-phosphate guanylyltransferase / mannose-6-phosphate isomerase: I8J32_007385.
Step 2: D-Mannose 6-phosphate <=> D-Mannose 1-phosphate (R01818, EC 5.4.2.8). Catalysed by phosphomannomutase / phosphoglucomutase: I8J32_003690.
Step 3: D-Mannose 1-phosphate => GDP-mannose. GTP + D-Mannose 1-phosphate <=> Diphosphate + GDP-mannose (R00885, EC 2.7.7.13). Catalysed by mannose-1-phosphate guanylyltransferase / mannose-6-phosphate isomerase: I8J32_007385.

[Further reactions]
D-Fructose 1,6-bisphosphate <=> D-Glyceraldehyde 3-phosphate. D-Fructose 1,6-bisphosphate <=> Glycerone phosphate + D-Glyceraldehyde 3-phosphate (R01068, EC 4.1.2.13). Catalysed by fructose-bisphosphate aldolase, class I: I8J32_001350.
D-Fructose 1-phosphate <=> Glycerone phosphate + D-Glyceraldehyde (R02568, EC 4.1.2.13). Catalysed by fructose-bisphosphate aldolase, class I: I8J32_001350.

[Modules complete in this genome]
GDP-Man biosynthesis, Fru-6P => GDP-Man (M01000)
